KBase model GCF_000517625.1: Glutathione metabolism
Organism: Halostagnicola larsenii XH-48
3 reactions and 4 genes.
The model file names no subsystems; reactions are grouped by the subsystem or pathway that their identifiers have in BiGG, VMH, KEGG or MetaCyc, so a group may be only a fragment of its pathway.

1. glutathione gamma-glutamylaminopeptidase, EC 2.3.2.2, 3.4.19.13
   H2O + GSH ⇌ L-Glutamate + Cys-Gly  (cytosol)
   Genes: ggt and HALLA_RS07545
   KEGG R00494

2. L-cysteinylglycine dipeptidase, EC 3.4.11.1, 3.4.11.2, 3.4.11.23
   H2O + Cys-Gly ⇌ Glycine + L-Cysteine  (cytosol)
   Genes: map
   KEGG R00899

3. glutathione:NADP+ oxidoreductase, EC 1.6.4.2, 1.8.1.7
   NADP + 2 GSH ⇌ NADPH + H+ + Oxidized glutathione  (cytosol)
   Genes: lpdA
   KEGG R00115

Genes: map, ggt, HALLA_RS07545, lpdA